Organism: Aureobasidium melanogenum CBS 110374. Proteins placed by automatic annotation (unreviewed entries).

Member: purine-nucleoside phosphorylase (EC 2.4.2.1). Genes: M437DRAFT_74163 (A0A074VV33)
  a purine D-ribonucleoside + phosphate = a purine nucleobase + alpha-D-ribose 1-phosphate [RHEA:19805]

Pathway: purine nucleoside salvage (purine metabolism) in Aureobasidium melanogenum CBS 110374.
